Organism: Homo sapiens
Modification: phosphorylation
Evidence: text mining, prediction, high-throughput screens or automatic expansion of pathway diagrams; not curated as such by hand; the effect may be indirect

Proteins and sites reported downstream:
ATM: Ser1981 [REACH; PMID 34839359]

Upstream protein: MAP3K21
Protein name: Mitogen-activated protein kinase kinase kinase 21